CTP biosynthesis via salvage pathway in Gossypium trilobum

Class: Pyrimidine metabolism. Proteins placed by automatic annotation (unreviewed entries).

Sub-pathway: CTP from cytidine
Step 1 of 3: uridine/cytidine kinase (EC 2.7.1.48). Genes: Gotri_021656 (A0A7J9DDH4), Gotri_022302 (A0A7J9DFE7), Gotri_027609 (A0A7J9FSV8)
  uridine + ATP = UMP + ADP + H(+) [RHEA:16825]
  cytidine + ATP = CMP + ADP + H(+) [RHEA:24674]
Step 1 of 3: uridine/cytidine kinase (EC 2.7.1.48). Genes: Gotri_021656 (A0A7J9DDA2), Gotri_011869 (A0A7J9EV99), Gotri_003745 (A0A7J9F4I1), Gotri_002381 (A0A7J9F829), Gotri_027609 (A0A7J9FTX5)
  cytidine + ATP = CMP + ADP + H(+) [RHEA:24674]
  uridine + ATP = UMP + ADP + H(+) [RHEA:16825]
